Organism: Physcomitrium patens
Source: MapMan bin assignment (PLAZA 5.0)

Genes assigned to this bin (3):
- LOC112277674 (glutathione S-transferase T1)
- LOC112284925 (glutathione S-transferase T1)
- Pp3c7_5320

MapMan bin: Redox homeostasis > glutathione-based redox regulation > glutathione S-transferase activities > class theta glutathione S-transferase
Identifier: 10.3.3.2
Parent bin: Redox homeostasis > glutathione-based redox regulation > glutathione S-transferase activities
